A KEGG organism pathway
Organism: Aspergillus fischeri (Eukaryotes > Fungi > Ascomycetes > Eurotiomycetes)
Projected from a reference pathway through KEGG orthologs, so not all of it need apply to this organism.

[Reaction sequence 1]
1. Palmitoyl-CoA => 3-Dehydrosphinganine. Palmitoyl-CoA + L-Serine <=> 3-Dehydrosphinganine + CoA + CO2 (R01281, EC 2.3.1.50). Catalysed by serine palmitoyltransferase: NFIA_013640, NFIA_047460, NFIA_058350, NFIA_094600.
2. 3-Dehydrosphinganine => Sphinganine. Sphinganine + NADP+ <=> 3-Dehydrosphinganine + NADPH + H+ (R02978, EC 1.1.1.102). Catalysed by 3-dehydrosphinganine reductase: NFIA_014480, NFIA_062510.
3. Sphinganine => Dihydroceramide. Acyl-CoA + Sphinganine <=> CoA + Dihydroceramide (R06517, EC 2.3.1.297). Catalysed by very-long-chain ceramide synthase: NFIA_056240, NFIA_109860.
4. Dihydroceramide => N-Acylsphingosine. Dihydroceramide + 2 Ferrocytochrome b5 + Oxygen + 2 H+ <=> N-Acylsphingosine + 2 Ferricytochrome b5 + 2 H2O (R06519, EC 1.14.19.17). Catalysed by sphingolipid 4-desaturase/C4-monooxygenase: NFIA_109300.
5. N-Acylsphingosine => Sphingosine. N-Acylsphingosine + H2O <=> Fatty acid + Sphingosine (R01494, EC 3.5.1.23). Catalysed by neutral ceramidase: NFIA_018230.

[Reaction sequence 2]
1. Sphingosine => Sphingosine 1-phosphate. Sphingosine + ATP <=> Sphingosine 1-phosphate + ADP (R01926, EC 2.7.1.91). Catalysed by sphingosine kinase: NFIA_014650.
2. Sphingosine 1-phosphate => Ethanolamine phosphate. Sphingosine 1-phosphate <=> Ethanolamine phosphate + Hexadecenal (R06516, EC 4.1.2.27). Catalysed by sphinganine-1-phosphate aldolase: NFIA_105600.

[Further reactions]
N-Acylsphingosine => Glucosylceramide. UDP-glucose + N-Acylsphingosine <=> UDP + Glucosylceramide (R01497, EC 2.4.1.80). Catalysed by ceramide glucosyltransferase: NFIA_077760.
Dihydroceramide => Sphinganine. Dihydroceramide + H2O <=> Fatty acid + Sphinganine (R06518, EC 3.5.1.23). Catalysed by dihydroceramidase: NFIA_002220, NFIA_004950, NFIA_103950; neutral ceramidase: NFIA_018230.
Sphinganine => Sphinganine 1-phosphate. ATP + Sphinganine <=> ADP + Sphinganine 1-phosphate (R02976, EC 2.7.1.91). Catalysed by sphingosine kinase: NFIA_014650.
Sphinganine 1-phosphate => Ethanolamine phosphate. Sphinganine 1-phosphate <=> Ethanolamine phosphate + Hexadecanal (R02464, EC 4.1.2.27). Catalysed by sphinganine-1-phosphate aldolase: NFIA_105600.
Sphinganine 1-phosphate => Sphinganine. Sphinganine 1-phosphate + H2O <=> Sphinganine + Orthophosphate (R06520, EC 3.1.3.4, 3.1.3.-). Catalysed by dihydrosphingosine 1-phosphate phosphatase: NFIA_072940.
Sphinganine => Phytosphingosine. Sphinganine + 2 Ferrocytochrome b5 + Oxygen + 2 H+ <=> Phytosphingosine + 2 Ferricytochrome b5 + H2O (R06525, EC 1.14.18.5). Catalysed by sphinganine C4-monooxygenase: NFIA_008510.
Phytosphingosine => Phytoceramide. C26-CoA + Phytosphingosine <=> CoA + Phytoceramide (R06527, EC 2.3.1.297). Catalysed by very-long-chain ceramide synthase: NFIA_056240, NFIA_109860.
Phytoceramide => Phytosphingosine. Phytoceramide + H2O <=> Fatty acid + Phytosphingosine (R06528, EC 3.5.1.23). Catalysed by neutral ceramidase: NFIA_018230.
Dihydroceramide => Phytoceramide. Dihydroceramide + 2 Ferrocytochrome b5 + Oxygen + 2 H+ <=> Phytoceramide + 2 Ferricytochrome b5 + H2O (R06526, EC 1.14.18.5). Catalysed by sphinganine C4-monooxygenase: NFIA_008510.
Sphingomyelin => N-Acylsphingosine. Sphingomyelin + H2O <=> N-Acylsphingosine + Choline phosphate (R02541, EC 3.1.4.12). Catalysed by sphingomyelin phosphodiesterase: NFIA_005800, NFIA_109550; sphingomyelin phosphodiesterase 2: NFIA_054020.
Digalactosylceramide => Galactosylceramide. Digalactosylceramide + H2O <=> Galactosylceramide + D-Galactose (R04019, EC 3.2.1.22). Catalysed by alpha-galactosidase: NFIA_023390, NFIA_029860, NFIA_039990, NFIA_048850, NFIA_073100, NFIA_094540, NFIA_094580.
Lactosylceramide => Glucosylceramide. Lactosylceramide + H2O <=> Glucosylceramide + D-Galactose (R03355, EC 3.2.1.23). Catalysed by beta-galactosidase: NFIA_072410, NFIA_072890.
Gangliotriaosylceramide-II3 sulfate => Lactosylceramide sulfate. Gangliotriaosylceramide-II3 sulfate + H2O <=> Lactosylceramide sulfate + N-Acetyl-D-galactosamine (R12963, EC 3.2.1.52). Catalysed by hexosaminidase: NFIA_032880, NFIA_097830.
GM4 => Galactosylceramide. Galactosylceramide + N-Acetylneuraminate <=> GM4 + H2O (R04018, EC 3.2.1.18). Catalysed by sialidase-1: NFIA_102570.
Globoside => alpha-D-Galactosyl-(1->4)-beta-D-galactosyl-(1->4)-beta-D-glucosyl-(1<->1)-ceramide. alpha-D-Galactosyl-(1->4)-beta-D-galactosyl-(1->4)-beta-D-glucosyl-(1<->1)-ceramide + N-Acetyl-D-galactosamine <=> Globoside + H2O (R04184, EC 3.2.1.52). Catalysed by hexosaminidase: NFIA_032880, NFIA_097830.
alpha-D-Galactosyl-(1->4)-beta-D-galactosyl-(1->4)-beta-D-glucosyl-(1<->1)-ceramide => Lactosylceramide. alpha-D-Galactosyl-(1->4)-beta-D-galactosyl-(1->4)-beta-D-glucosyl-(1<->1)-ceramide + H2O <=> D-Galactose + Lactosylceramide (R03618, EC 3.2.1.22). Catalysed by alpha-galactosidase: NFIA_023390, NFIA_029860, NFIA_039990, NFIA_048850, NFIA_073100, NFIA_094540, NFIA_094580.
N-Acetyl-D-galactosaminyl-(N-acetylneuraminyl)-D-galactosyl-D-glucosylceramide => GM3. N-Acetyl-D-galactosaminyl-(N-acetylneuraminyl)-D-galactosyl-D-glucosylceramide + H2O <=> GM3 + N-Acetyl-D-galactosamine (R04586, EC 3.2.1.52). Catalysed by hexosaminidase: NFIA_032880, NFIA_097830.
GM3 => Lactosylceramide. Lactosylceramide + N-Acetylneuraminate <=> GM3 + H2O (R03491, EC 3.2.1.18). Catalysed by sialidase-1: NFIA_102570.
GA2 => Lactosylceramide. GA2 + H2O <=> Lactosylceramide + N-Acetyl-D-galactosamine (R03492, EC 3.2.1.52). Catalysed by hexosaminidase: NFIA_032880, NFIA_097830.

Name of this pathway: Sphingolipid metabolism - Aspergillus fischeri
KEGG pathway nfi00600
Class: Metabolism > Lipid metabolism

[Modules complete in this genome]
Sphingosine biosynthesis (M00099)
Sphingosine degradation (M00100)
Ceramide biosynthesis (M00094)
